Vesicle trafficking > multi-pathway trafficking regulation > clathrin coated vesicle (CCV) machinery > AP-3 cargo adaptor complex
Physcomitrium patens, MapMan bin assignment (MapMan store resource 542)

Identifier: 22.5.1.4
Parent bin: Vesicle trafficking > multi-pathway trafficking regulation > clathrin coated vesicle (CCV) machinery
Child terms with annotated genes: Vesicle trafficking > multi-pathway trafficking regulation > clathrin coated vesicle (CCV) machinery > AP-3 cargo adaptor complex > large subunit delta (AP3D) (1); Vesicle trafficking > multi-pathway trafficking regulation > clathrin coated vesicle (CCV) machinery > AP-3 cargo adaptor complex > large subunit beta (AP3B) (2); Vesicle trafficking > multi-pathway trafficking regulation > clathrin coated vesicle (CCV) machinery > AP-3 cargo adaptor complex > medium subunit mu (AP3M) (1); Vesicle trafficking > multi-pathway trafficking regulation > clathrin coated vesicle (CCV) machinery > AP-3 cargo adaptor complex > small subunit sigma (AP3S) (3)

Vesicle trafficking > multi-pathway trafficking regulation > clathrin coated vesicle (CCV) machinery > AP-3 cargo adaptor complex > large subunit delta (AP3D) (1):
- pp3c5_28670v3.1

Vesicle trafficking > multi-pathway trafficking regulation > clathrin coated vesicle (CCV) machinery > AP-3 cargo adaptor complex > large subunit beta (AP3B) (2):
- pp3c8_13033v3.1
- pp3c8_13030v3.1

Vesicle trafficking > multi-pathway trafficking regulation > clathrin coated vesicle (CCV) machinery > AP-3 cargo adaptor complex > medium subunit mu (AP3M) (1):
pp3c7_1420v3.1

Vesicle trafficking > multi-pathway trafficking regulation > clathrin coated vesicle (CCV) machinery > AP-3 cargo adaptor complex > small subunit sigma (AP3S) (3):
- pp3c12_2376v3.1
- pp3c26_15020v3.1
- pp3c4_27730v3.1
